Organism: Homo sapiens

Components:
NPHP1 (Nephrocystin-1, UniProt O15259)
NPHP4 (Nephrocystin-4, UniProt O75161)
RPGRIP1L (Protein fantom, UniProt Q68CZ1)
RPGR (X-linked retinitis pigmentosa GTPase regulator, UniProt Q92834)
TRAIP (E3 ubiquitin-protein ligase TRAIP, UniProt Q9BWF2)

hu.MAP: huMAP3_04884.1
Evidence: machine learning method evidence used in automatic assertion (ECO:0008004)

Complex: Predicted complex NPHP1-NPHP4-RPGR-RPGRIP1L and others
Complex Portal accession: CPX-20629